Lipid metabolism > glycerolipid biosynthesis > diacylglycerol > phosphatidate phosphatase (LPP-alpha)
Zoysia japonica ssp. nagirizaki, MapMan bin assignment (PLAZA 5.0)

Identifier: 5.2.2.1
Parent bin: Lipid metabolism > glycerolipid biosynthesis > diacylglycerol

Genes assigned to this bin (10):
- Zjn_sc00005.1.g06290.1.cf.mkhc
- Zjn_sc00011.1.g00610.1.sm.mkhc
- Zjn_sc00012.1.g02490.1.sm.mkhc
- Zjn_sc00029.1.g01360.1.am.mk
- Zjn_sc00050.1.g03310.1.sm.mkhc
- Zjn_sc00069.1.g01710.1.sm.mkhc
- Zjn_sc00081.1.g00220.1.am.mkhc
- Zjn_sc00119.1.g00620.1.am.mkhc
- Zjn_sc00147.1.g00610.1.am.mk
- Zjn_sc01302.1.g00010.1.am.mk
